Protein export - Shewanella cyperi
KEGG pathway scyp03060
Organism: Shewanella cyperi (Prokaryotes > Bacteria > other Gammaproteobacteria > Shewanella)
The steps and any description are KEGG's general ones. This genome's genes are matched to them by orthology.
Only part of this genome's gene assignments is listed here.
Class: Genetic Information Processing > Folding, sorting and degradation

Genes:
- ffs (JYB88_06345): signal recognition particle 4.5S RNA [K01983]
- secA (JYB88_01675): preprotein translocase subunit SecA [K03070; EC 7.4.2.8]
- secB (JYB88_00245): protein-export chaperone SecB [K03071]
- secD (JYB88_11330): protein translocase subunit SecD [K03072]
- secE (JYB88_00945): preprotein translocase subunit SecE [K03073]
- secF (JYB88_11325): protein translocase subunit SecF [K03074]
- secG (JYB88_04370): preprotein translocase subunit SecG [K03075]
- secY (JYB88_01110): preprotein translocase subunit SecY [K03076]
- lepB (JYB88_03980): signal peptidase I [K03100; EC 3.4.21.89]
- lspA (JYB88_04200): signal peptidase II [K03101; EC 3.4.23.36]
- ffh (JYB88_04025): signal recognition particle protein [K03106; EC 3.6.5.4]
- ftsY (JYB88_17515): signal recognition particle-docking protein FtsY [K03110]
- tatA (JYB88_16245): Sec-independent protein translocase subunit TatA [K03116]
- tatC (JYB88_16255): twin-arginine translocase subunit TatC [K03118]
- yajC (JYB88_11335): preprotein translocase subunit YajC [K03210]
- yidC (JYB88_18365): membrane protein insertase YidC [K03217]
